Amino acid catabolism

Organism: Galdieria sulphuraria
Source: Plant Reactome R-GSU-5655124; GO: amino acid catabolic process (GO:0009063)

Inferred computationally, by protein orthology, from the curated rice pathway; names of forms and residue numbers follow that pathway's proteins.

Parent pathway: Amino acid metabolism
Child pathways:
- Asparagine degradation I
- Glutamate degradation
- Lysine degradation II
- Phenylalanine degradation III
- Threonine degradation
- tyrosine degradation I
- Proline degradation
- Valine degradation
- Cysteine degradation

Genes (sub-pathways included) (30): Gasu_03710, Gasu_04910, Gasu_08440, Gasu_12770, Gasu_16100, Gasu_17300, Gasu_18020, Gasu_27240, Gasu_28890, Gasu_31150, Gasu_32380, Gasu_32870, Gasu_33510, Gasu_36430, Gasu_38040, Gasu_38940, Gasu_39510, Gasu_41040, Gasu_42330, Gasu_45950, Gasu_47430, Gasu_48290, Gasu_48300, Gasu_49900, Gasu_51770, Gasu_55380, Gasu_60440, Gasu_60660, Gasu_64640, Gasu_64650